A KEGG organism pathway
Organism: Methylocella tundrae (Prokaryotes > Bacteria > Alphaproteobacteria > Methylocella)
Genes are placed on KEGG's reference pathway by orthology. The organism may not use every step.

[Reaction sequence 1]
(1) Phosphatidylethanolamine => Phosphatidyl-N-methylethanolamine. S-Adenosyl-L-methionine + Phosphatidylethanolamine <=> S-Adenosyl-L-homocysteine + Phosphatidyl-N-methylethanolamine (R02056, EC 2.1.1.17). Catalysed by phosphatidylethanolamine/phosphatidyl-N-methylethanolamine N-methyltransferase: MTUNDRAET4_2373, pmtA (MTUNDRAET4_3233).
(2) Phosphatidyl-N-methylethanolamine => Phosphatidyl-N-dimethylethanolamine. S-Adenosyl-L-methionine + Phosphatidyl-N-methylethanolamine <=> S-Adenosyl-L-homocysteine + Phosphatidyl-N-dimethylethanolamine (R03424, EC 2.1.1.71). Catalysed by phosphatidylethanolamine/phosphatidyl-N-methylethanolamine N-methyltransferase: MTUNDRAET4_2373, pmtA.
(3) Phosphatidyl-N-dimethylethanolamine => Phosphatidylcholine. S-Adenosyl-L-methionine + Phosphatidyl-N-dimethylethanolamine <=> S-Adenosyl-L-homocysteine + Phosphatidylcholine (R01320, EC 2.1.1.71). Catalysed by phosphatidylethanolamine/phosphatidyl-N-methylethanolamine N-methyltransferase: MTUNDRAET4_2373, pmtA.

[Reaction sequence 2]
(1) Phosphatidate => CDP-diacylglycerol. CTP + Phosphatidate <=> Diphosphate + CDP-diacylglycerol (R01799, EC 2.7.7.41). Catalysed by phosphatidate cytidylyltransferase: MTUNDRAET4_0378.
(2) CDP-diacylglycerol => Phosphatidylserine. CDP-diacylglycerol + L-Serine <=> CMP + Phosphatidylserine (R01800, EC 2.7.8.8). Catalysed by CDP-diacylglycerol---serine O-phosphatidyltransferase: pssA (MTUNDRAET4_0277).
(3) Phosphatidylserine => Phosphatidylethanolamine. Phosphatidylserine <=> Phosphatidylethanolamine + CO2 (R02055, EC 4.1.1.65). Catalysed by phosphatidylserine decarboxylase: psd (MTUNDRAET4_0196).

[Further reactions]
Phosphatidylcholine => Choline phosphate + 1,2-Diacyl-sn-glycerol. Phosphatidylcholine + H2O <=> 1,2-Diacyl-sn-glycerol + Choline phosphate (R01312, EC 3.1.4.3). Catalysed by phospholipase C: MTUNDRAET4_0210.1, plcN (MTUNDRAET4_2218).
sn-Glycerol 3-phosphate <=> Glycerone phosphate. sn-Glycerol 3-phosphate + NAD+ <=> Glycerone phosphate + NADH + H+ (R00842, EC 1.1.1.94). Catalysed by glycerol-3-phosphate dehydrogenase (NAD(P)+): gpsA (MTUNDRAET4_1320).
1-Acyl-sn-glycerol 3-phosphate => Phosphatidate. Phosphatidate + CoA <=> 1-Acyl-sn-glycerol 3-phosphate + Acyl-CoA (R02241, EC 2.3.1.51). Catalysed by 1-acyl-sn-glycerol-3-phosphate acyltransferase: MTUNDRAET4_1752.
sn-Glycerol 3-phosphate <=> Glycerone phosphate. sn-Glycerol 3-phosphate + NADP+ <=> Glycerone phosphate + NADPH + H+ (R00844, EC 1.1.1.94). Catalysed by glycerol-3-phosphate dehydrogenase (NAD(P)+): gpsA.
sn-Glycerol 3-phosphate <=> Glycerone phosphate. sn-Glycerol 3-phosphate + FAD <=> Glycerone phosphate + FADH2 (R00848, EC 1.1.5.3). Catalysed by glycerol-3-phosphate dehydrogenase: MTUNDRAET4_1691.
sn-Glycerol 3-phosphate => 1-Acyl-sn-glycerol 3-phosphate. Acyl phosphate + sn-Glycerol 3-phosphate <=> 1-Acyl-sn-glycerol 3-phosphate + Orthophosphate (R12241, EC 2.3.1.275). Catalysed by acyl phosphate:glycerol-3-phosphate acyltransferase: MTUNDRAET4_4208.
Phosphatidylethanolamine => Ethanolamine phosphate + 1,2-Diacyl-sn-glycerol. Phosphatidylethanolamine + H2O <=> 1,2-Diacyl-sn-glycerol + Ethanolamine phosphate (R02052, EC 3.1.4.3). Catalysed by phospholipase C: MTUNDRAET4_0210.1, plcN.
Ethanolamine <=> Acetaldehyde. Ethanolamine <=> Acetaldehyde + Ammonia (R00749, EC 4.3.1.7). Catalysed by ethanolamine ammonia-lyase large subunit: eutB (MTUNDRAET4_2752); ethanolamine ammonia-lyase small subunit: eutC (MTUNDRAET4_2751).
CDP-diacylglycerol => Phosphatidate. CDP-diacylglycerol + H2O <=> CMP + Phosphatidate (R01797, EC 3.6.1.26). Catalysed by CDP-diacylglycerol pyrophosphatase: MTUNDRAET4_2521.
CDP-diacylglycerol => Phosphatidylglycerophosphate. CDP-diacylglycerol + sn-Glycerol 3-phosphate <=> CMP + Phosphatidylglycerophosphate (R01801, EC 2.7.8.5). Catalysed by CDP-diacylglycerol---glycerol-3-phosphate 3-phosphatidyltransferase: pgsA (MTUNDRAET4_2197).
Phosphatidylglycerol => 1,2-Diacyl-sn-glycerol + 1,2-Diacyl-sn-glycerol. Phosphatidylglycerol + H2O <=> 1,2-Diacyl-sn-glycerol + sn-Glycerol 3-phosphate (R02027, EC 3.1.4.3). Catalysed by phospholipase C: MTUNDRAET4_0210.1, plcN.
CDP-diacylglycerol + Phosphatidylglycerol => Cardiolipin. Phosphatidylglycerol + CDP-diacylglycerol <=> Cardiolipin + CMP (R02030, EC 2.7.8.41). Catalysed by cardiolipin synthase (CMP-forming): MTUNDRAET4_0982.

[Other genes on the map]
MTUNDRAET4_4232: Alpha/beta hydrolase [K01048; EC 3.1.1.5]

This pathway is Glycerophospholipid metabolism - Methylocella tundrae.
KEGG pathway mtun00564
Class: Metabolism > Lipid metabolism

[Modules complete in this genome]
Phosphatidylcholine (PC) biosynthesis, PE => PC (M00091)
Phosphatidylethanolamine (PE) biosynthesis, PA => PS => PE (M00093)
